L-lysine biosynthesis via DAP pathway in Sphingobacterium deserti

Class: Amino-acid biosynthesis. Proteins placed by automatic annotation (unreviewed entries).

Sub-pathway: (S)-tetrahydrodipicolinate from L-aspartate
Step 1 of 4: aspartate kinase (EC 2.7.2.4). Genes: DI53_3785 (A0A0B8SYN1), DI53_3536 (A0A0B8SZ18)
  L-aspartate + ATP = 4-phospho-L-aspartate + ADP [RHEA:23776]
Step 1 of 4: aspartate kinase (EC 2.7.2.4); homoserine dehydrogenase (EC 1.1.1.3). Genes: DI53_2386 (A0A0B8T093)
  L-aspartate + ATP = 4-phospho-L-aspartate + ADP [RHEA:23776]
  L-homoserine + NADP(+) = L-aspartate 4-semialdehyde + NADPH + H(+) [RHEA:15761]
  L-homoserine + NAD(+) = L-aspartate 4-semialdehyde + NADH + H(+) [RHEA:15757]
Step 2 of 4: aspartate-semialdehyde dehydrogenase (EC 1.2.1.11). Genes: asd (DI53_1829, A0A0B8T0V5)
  L-aspartate 4-semialdehyde + phosphate + NADP(+) = 4-phospho-L-aspartate + NADPH + H(+) [RHEA:24284]
Step 3 of 4: 4-hydroxy-tetrahydrodipicolinate synthase (EC 4.3.3.7). Genes: dapA (DI53_3019, A0A0B8T2S2)
  L-aspartate 4-semialdehyde + pyruvate = (2S,4S)-4-hydroxy-2,3,4,5-tetrahydrodipicolinate + H2O + H(+) [RHEA:34171]

Sub-pathway: DL-2,6-diaminopimelate from LL-2,6-diaminopimelate
Step 1 of 1: diaminopimelate epimerase (EC 5.1.1.7). Genes: dapF (DI53_1329, A0A0B8T865)
  (2S,6S)-2,6-diaminopimelate = meso-2,6-diaminopimelate [RHEA:15393]

Sub-pathway: L-lysine from DL-2,6-diaminopimelate
Step 1 of 1: diaminopimelate decarboxylase (EC 4.1.1.20). Genes: lysA (DI53_3535, A0A0B8SZC3)
  meso-2,6-diaminopimelate + H(+) = L-lysine + CO2 [RHEA:15101]
